Organism: Homo sapiens

Predicted complexes listed under this subunit:
- WNT2, [this subunit] [hu.MAP3]

Subunit: DCAF11